EMBL GEMs Pelobacter seleniigenes DSM 18267: Glycerophospholipid metabolism
Organism: Pelobacter seleniigenes DSM 18267
160 reactions and 23 genes.
The model file names no subsystems; reactions are grouped by the subsystem or pathway that their identifiers have in BiGG, VMH, KEGG or MetaCyc, so a group may be only a fragment of its pathway.

1. Acyl-(acyl carrier protein):phosphate acyltransferase (C12:0) (ACPPAT120)
   Dodecanoyl-ACP (n-C12:0ACP) + H+ + Phosphate => Acyl carrier protein + Dodecanoly-phosphate (n-C12:0)  (cytosol)
   Genes: WP_036684158.1

2. Acyl-phosphate:glycerol-3-phosphate acyltransferase (C12:0) (APG3PAT120)
   Dodecanoly-phosphate (n-C12:0) + Glycerol 3-phosphate => 1-dodecanoyl-sn-glycerol 3-phosphate + H+ + Phosphate  (cytosol)
   Genes: WP_029913505.1

3. 1-tetradecanoyl-sn-glycerol 3-phosphate O-acyltransferase (n-C12:0) (AGPAT120), EC 2.3.1.51
   1-dodecanoyl-sn-glycerol 3-phosphate + Dodecanoyl-ACP (n-C12:0ACP) => Acyl carrier protein + 1,2-didodecanoyl-sn-glycerol 3-phosphate  (cytosol)
   Genes: WP_029915594.1 or WP_029915805.1

4. CDP-diacylglycerol synthetase (n-C12:0) (DASYN120), EC 2.7.7.41
   CTP + H+ + 1,2-didodecanoyl-sn-glycerol 3-phosphate => CDP-1,2-didodecanoylglycerol + Diphosphate  (cytosol)
   Genes: WP_036684634.1 or WP_051689957.1

5. Phosphatidylglycerol synthase (n-C12:0) (PGSA120), EC 2.7.8.5
   CDP-1,2-didodecanoylglycerol + Glycerol 3-phosphate => CMP + H+ + Phosphatidylglycerophosphate (didodecanoyl, n-C12:0)  (cytosol)
   Genes: WP_029917902.1

6. Phosphatidylglycerol phosphate phosphatase (n-C14:0) (PGPP120), EC 3.1.3.27
   H2O + Phosphatidylglycerophosphate (didodecanoyl, n-C12:0) => Phosphatidylglycerol (didodecanoyl, n-C12:0) + Phosphate  (cytosol)
   Genes: WP_051689740.1

7. Phosphatidylserine syntase (n-C12:0) (PSSA120), EC 2.7.8.8
   CDP-1,2-didodecanoylglycerol + L-Serine => CMP + H+ + Phosphatidylserine (didodecanoyl, n-C12:0)  (cytosol)
   Genes: WP_029917644.1

8. Phosphatidylserine decarboxylase (n-C12:0) (PSD120), EC 4.1.1.65
   H+ + Phosphatidylserine (didodecanoyl, n-C12:0) => CO2 + Phosphatidylethanolamine (didodecanoyl, n-C12:0)  (cytosol)
   Genes: WP_029917643.1 or WP_051689646.1

9. Phosphatidate phosphatase (n-C12:0) (PAPA120)
   H2O + 1,2-didodecanoyl-sn-glycerol 3-phosphate => 1,2-Diacyl-sn-glycerol (didodecanoyl, n-C12:0) + Phosphate  (cytosol)

10. Diacylglycerol kinase (n-C12:0) (DAGK120)
   1,2-Diacyl-sn-glycerol (didodecanoyl, n-C12:0) + ATP => ADP + H+ + 1,2-didodecanoyl-sn-glycerol 3-phosphate  (cytosol)
   Genes: WP_029910220.1 or WP_029914675.1

11. Acylphosphatase (C12:0) (APH120)
   Dodecanoly-phosphate (n-C12:0) + H2O => Dodecanoate (n-C12:0) + 2 H+ + Phosphate  (cytosol)
   Genes: WP_029917427.1

12. 2-acyl-glycerophospho-ethanolamine acyltransferase (n-C12:0) (2AGPEAT120)
   2-Acyl-sn-glycero-3-phosphoethanolamine (n-C12:0) + ATP + Dodecanoate (n-C12:0) => AMP + Phosphatidylethanolamine (didodecanoyl, n-C12:0) + Diphosphate  (cytosol)
   Genes: WP_084167428.1

13. 2-acyl-glycerophospho-glycerol acyltransferase (n-C12:0) (2AGPGAT120)
   2-Acyl-sn-glycero-3-phosphoglycerol (n-C12:0) + ATP + Dodecanoate (n-C12:0) => AMP + Phosphatidylglycerol (didodecanoyl, n-C12:0) + Diphosphate  (cytosol)
   Genes: WP_084167428.1

14. Acyl-(acyl carrier protein):phosphate acyltransferase (C14:0) (ACPPAT140)
   H+ + Myristoyl-ACP (n-C14:0ACP) + Phosphate => Acyl carrier protein + Tetradecanoyl-phosphate (n-C14:0)  (cytosol)
   Genes: WP_036684158.1

15. Acyl-phosphate:glycerol-3-phosphate acyltransferase (C14:0) (APG3PAT140)
   Glycerol 3-phosphate + Tetradecanoyl-phosphate (n-C14:0) => 1-tetradecanoyl-sn-glycerol 3-phosphate + H+ + Phosphate  (cytosol)
   Genes: WP_029913505.1

16. 1-tetradecanoyl-sn-glycerol 3-phosphate O-acyltransferase (n-C14:0) (AGPAT140), EC 2.3.1.51
   1-tetradecanoyl-sn-glycerol 3-phosphate + Myristoyl-ACP (n-C14:0ACP) => Acyl carrier protein + 1,2-ditetradecanoyl-sn-glycerol 3-phosphate  (cytosol)
   Genes: WP_029915594.1 or WP_029915805.1

17. CDP-diacylglycerol synthetase (n-C14:0) (DASYN140), EC 2.7.7.41
   CTP + H+ + 1,2-ditetradecanoyl-sn-glycerol 3-phosphate => CDP-1,2-ditetradecanoylglycerol + Diphosphate  (cytosol)
   Genes: WP_036684634.1 or WP_051689957.1

18. Phosphatidylglycerol synthase (n-C14:0) (PGSA140)
   CDP-1,2-ditetradecanoylglycerol + Glycerol 3-phosphate => CMP + H+ + Phosphatidylglycerophosphate (ditetradecanoyl, n-C14:0)  (cytosol)
   Genes: WP_029917902.1

19. Phosphatidylglycerol phosphate phosphatase (n-C14:0) (PGPP140)
   H2O + Phosphatidylglycerophosphate (ditetradecanoyl, n-C14:0) => Phosphatidylglycerol (ditetradecanoyl, n-C14:0) + Phosphate  (cytosol)
   Genes: WP_051689740.1

20. Phosphatidylserine syntase (n-C14:0) (PSSA140)
   CDP-1,2-ditetradecanoylglycerol + L-Serine => CMP + H+ + Phosphatidylserine (ditetradecanoyl, n-C14:0)  (cytosol)
   Genes: WP_029917644.1

21. Phosphatidylserine decarboxylase (n-C14:0) (PSD140)
   H+ + Phosphatidylserine (ditetradecanoyl, n-C14:0) => CO2 + Phosphatidylethanolamine (ditetradecanoyl, n-C14:0)  (cytosol)
   Genes: WP_029917643.1 or WP_051689646.1

22. Phosphatidate phosphatase (n-C14:0) (PAPA140)
   H2O + 1,2-ditetradecanoyl-sn-glycerol 3-phosphate => 1,2-Diacyl-sn-glycerol (ditetradecanoyl, n-C14:0) + Phosphate  (cytosol)

23. Diacylglycerol kinase (n-C14:0) (DAGK140)
   1,2-Diacyl-sn-glycerol (ditetradecanoyl, n-C14:0) + ATP => ADP + H+ + 1,2-ditetradecanoyl-sn-glycerol 3-phosphate  (cytosol)
   Genes: WP_029910220.1 or WP_029914675.1

24. Acylphosphatase (C14:0) (APH140)
   H2O + Tetradecanoyl-phosphate (n-C14:0) => 2 H+ + Phosphate + Tetradecanoate (n-C14:0)  (cytosol)
   Genes: WP_029917427.1

25. 2-acyl-glycerophospho-ethanolamine acyltransferase (n-C14:0) (2AGPEAT140)
   2-Acyl-sn-glycero-3-phosphoethanolamine (n-C14:0) + ATP + Tetradecanoate (n-C14:0) => AMP + Phosphatidylethanolamine (ditetradecanoyl, n-C14:0) + Diphosphate  (cytosol)
   Genes: WP_084167428.1

26. 2-acyl-glycerophospho-glycerol acyltransferase (n-C14:0) (2AGPGAT140)
   2-Acyl-sn-glycero-3-phosphoglycerol (n-C14:0) + ATP + Tetradecanoate (n-C14:0) => AMP + Phosphatidylglycerol (ditetradecanoyl, n-C14:0) + Diphosphate  (cytosol)
   Genes: WP_084167428.1

27. Acyl-(acyl carrier protein):phosphate acyltransferase (C14:1) (ACPPAT141)
   H+ + Phosphate + Cis-tetradec-7-enoyl-[acyl-carrier protein] (n-C14:1) => Acyl carrier protein + Tetradecanoyl-phosphate (n-C14:1)  (cytosol)
   Genes: WP_036684158.1

28. Acyl-phosphate:glycerol-3-phosphate acyltransferase (C14:1) (APG3PAT141)
   Glycerol 3-phosphate + Tetradecanoyl-phosphate (n-C14:1) => 1-tetradec-7-enoyl-sn-glycerol 3-phosphate + H+ + Phosphate  (cytosol)
   Genes: WP_029913505.1

29. 1-tetradec-7-enoyl-sn-glycerol 3-phosphate O-acyltransferase (n-C14:1) (AGPAT141), EC 2.3.1.51
   1-tetradec-7-enoyl-sn-glycerol 3-phosphate + Cis-tetradec-7-enoyl-[acyl-carrier protein] (n-C14:1) => Acyl carrier protein + 1,2-ditetradec-7-enoyl-sn-glycerol 3-phosphate  (cytosol)
   Genes: WP_029915594.1 or WP_029915805.1

30. CDP-diacylglycerol synthetase (n-C14:1) (DASYN141), EC 2.7.7.41
   CTP + H+ + 1,2-ditetradec-7-enoyl-sn-glycerol 3-phosphate => CDP-1,2-ditetradec-7-enoylglycerol + Diphosphate  (cytosol)
   Genes: WP_051689957.1

31. Phosphatidylglycerol synthase (n-C14:1) (PGSA141)
   CDP-1,2-ditetradec-7-enoylglycerol + Glycerol 3-phosphate => CMP + H+ + Phosphatidylglycerophosphate (ditetradec-7-enoyl, n-C14:1)  (cytosol)
   Genes: WP_029917902.1

32. Phosphatidylglycerol phosphate phosphatase (n-C14:1) (PGPP141)
   H2O + Phosphatidylglycerophosphate (ditetradec-7-enoyl, n-C14:1) => Phosphatidylglycerol (ditetradec-7-enoyl, n-C14:1) + Phosphate  (cytosol)
   Genes: WP_051689740.1

33. Phosphatidylserine syntase (n-C14:1) (PSSA141)
   CDP-1,2-ditetradec-7-enoylglycerol + L-Serine => CMP + H+ + Phosphatidylserine (ditetradec-7-enoyl, n-C14:1)  (cytosol)
   Genes: WP_029917644.1

34. Phosphatidylserine decarboxylase (n-C14:1) (PSD141)
   H+ + Phosphatidylserine (ditetradec-7-enoyl, n-C14:1) => CO2 + Phosphatidylethanolamine (ditetradec-7-enoyl, n-C14:1)  (cytosol)
   Genes: WP_029917643.1 or WP_051689646.1

35. Phosphatidate phosphatase (n-C14:1) (PAPA141)
   H2O + 1,2-ditetradec-7-enoyl-sn-glycerol 3-phosphate => 1,2-Diacyl-sn-glycerol (ditetradec-7-enoyl, n-C14:1) + Phosphate  (cytosol)

36. Diacylglycerol kinase (n-C14:1) (DAGK141)
   1,2-Diacyl-sn-glycerol (ditetradec-7-enoyl, n-C14:1) + ATP => ADP + H+ + 1,2-ditetradec-7-enoyl-sn-glycerol 3-phosphate  (cytosol)
   Genes: WP_029910220.1 or WP_029914675.1

37. Acylphosphatase (C14:1) (APH141)
   H2O + Tetradecanoyl-phosphate (n-C14:1) => 2 H+ + Phosphate + Tetradecenoate (n-C14:1)  (cytosol)
   Genes: WP_029917427.1

38. 2-acyl-glycerophospho-ethanolamine acyltransferase (n-C14:1) (2AGPEAT141)
   2-Acyl-sn-glycero-3-phosphoethanolamine (n-C14:1) + ATP + Tetradecenoate (n-C14:1) => AMP + Phosphatidylethanolamine (ditetradec-7-enoyl, n-C14:1) + Diphosphate  (cytosol)
   Genes: WP_084167428.1

39. 2-acyl-glycerophospho-glycerol acyltransferase (n-C14:1) (2AGPGAT141)
   2-Acyl-sn-glycero-3-phosphoglycerol (n-C14:1) + ATP + Tetradecenoate (n-C14:1) => AMP + Phosphatidylglycerol (ditetradec-7-enoyl, n-C14:1) + Diphosphate  (cytosol)
   Genes: WP_084167428.1

40. Acyl-(acyl carrier protein):phosphate acyltransferase (C16:0) (ACPPAT160)
   H+ + Palmitoyl-ACP (n-C16:0ACP) + Phosphate => Acyl carrier protein + Hexadecanoyl-phosphate (n-C16:0)  (cytosol)
   Genes: WP_036684158.1

41. Acyl-phosphate:glycerol-3-phosphate acyltransferase (C16:0) (APG3PAT160)
   Glycerol 3-phosphate + Hexadecanoyl-phosphate (n-C16:0) => 1-hexadecanoyl-sn-glycerol 3-phosphate + H+ + Phosphate  (cytosol)
   Genes: WP_029913505.1

42. 1-hexadecanoyl-sn-glycerol 3-phosphate O-acyltransferase (n-C16:0) (AGPAT160), EC 2.3.1.51
   1-hexadecanoyl-sn-glycerol 3-phosphate + Palmitoyl-ACP (n-C16:0ACP) => Acyl carrier protein + 1,2-dihexadecanoyl-sn-glycerol 3-phosphate  (cytosol)
   Genes: WP_029915070.1 or WP_029915594.1 or WP_029915805.1

43. CDP-diacylglycerol synthetase (n-C16:0) (DASYN160), EC 2.7.7.41
   CTP + H+ + 1,2-dihexadecanoyl-sn-glycerol 3-phosphate => CDP-1,2-dihexadecanoylglycerol + Diphosphate  (cytosol)
   Genes: WP_036684634.1 or WP_051689957.1

44. Phosphatidylglycerol synthase (n-C16:0) (PGSA160), EC 2.7.8.5
   CDP-1,2-dihexadecanoylglycerol + Glycerol 3-phosphate => CMP + H+ + Phosphatidylglycerophosphate (dihexadecanoyl, n-C16:0)  (cytosol)
   Genes: WP_029917902.1

45. Phosphatidylglycerol phosphate phosphatase (n-C16:0) (PGPP160), EC 3.1.3.27
   H2O + Phosphatidylglycerophosphate (dihexadecanoyl, n-C16:0) => Phosphatidylglycerol (dihexadecanoyl, n-C16:0) + Phosphate  (cytosol)
   Genes: WP_051689740.1

46. Phosphatidylserine syntase (n-C16:0) (PSSA160), EC 2.7.8.8
   CDP-1,2-dihexadecanoylglycerol + L-Serine => CMP + H+ + Phosphatidylserine (dihexadecanoyl, n-C16:0)  (cytosol)
   Genes: WP_029917644.1

47. Phosphatidylserine decarboxylase (n-C16:0) (PSD160), EC 4.1.1.65
   H+ + Phosphatidylserine (dihexadecanoyl, n-C16:0) => CO2 + Phosphatidylethanolamine (dihexadecanoyl, n-C16:0)  (cytosol)
   Genes: WP_029917643.1 or WP_051689646.1

48. Phosphatidate phosphatase (n-C16:0) (PAPA160), EC 3.1.3.4
   H2O + 1,2-dihexadecanoyl-sn-glycerol 3-phosphate => 1,2-Diacyl-sn-glycerol (dihexadecanoyl, n-C16:0) + Phosphate  (cytosol)

49. Diacylglycerol kinase (n-C16:0) (DAGK160), EC 2.7.1.107
   1,2-Diacyl-sn-glycerol (dihexadecanoyl, n-C16:0) + ATP => ADP + H+ + 1,2-dihexadecanoyl-sn-glycerol 3-phosphate  (cytosol)
   Genes: WP_029910220.1 or WP_029914675.1

50. Acylphosphatase (C16:0) (APH160)
   H2O + Hexadecanoyl-phosphate (n-C16:0) => 2 H+ + Hexadecanoate (n-C16:0) + Phosphate  (cytosol)
   Genes: WP_029917427.1

51. 2-acyl-glycerophospho-ethanolamine acyltransferase (n-C16:0) (2AGPEAT160), EC 2.3.1.40
   2-Acyl-sn-glycero-3-phosphoethanolamine (n-C16:0) + ATP + Hexadecanoate (n-C16:0) => AMP + Phosphatidylethanolamine (dihexadecanoyl, n-C16:0) + Diphosphate  (cytosol)
   Genes: WP_084167428.1

52. 2-acyl-glycerophospho-glycerol acyltransferase (n-C16:0) (2AGPGAT160)
   2-Acyl-sn-glycero-3-phosphoglycerol (n-C16:0) + ATP + Hexadecanoate (n-C16:0) => AMP + Phosphatidylglycerol (dihexadecanoyl, n-C16:0) + Diphosphate  (cytosol)
   Genes: WP_084167428.1

53. Acyl-(acyl carrier protein):phosphate acyltransferase (C16:1) (ACPPAT161)
   H+ + Cis-hexadec-9-enoyl-[acyl-carrier protein] (n-C16:1) + Phosphate => Acyl carrier protein + Hexadecanoyl-phosphate (n-C16:1)  (cytosol)
   Genes: WP_036684158.1

54. Acyl-phosphate:glycerol-3-phosphate acyltransferase (C16:1) (APG3PAT161)
   Glycerol 3-phosphate + Hexadecanoyl-phosphate (n-C16:1) => 1-hexadec-9-enoyl-sn-glycerol 3-phosphate + H+ + Phosphate  (cytosol)
   Genes: WP_029913505.1

55. 1-hexadec-7-enoyl-sn-glycerol 3-phosphate O-acyltransferase (n-C16:1) (AGPAT161), EC 2.3.1.51
   1-hexadec-9-enoyl-sn-glycerol 3-phosphate + Cis-hexadec-9-enoyl-[acyl-carrier protein] (n-C16:1) => Acyl carrier protein + 1,2-dihexadec-9-enoyl-sn-glycerol 3-phosphate  (cytosol)
   Genes: WP_029915594.1 or WP_029915805.1

56. CDP-diacylglycerol synthetase (n-C16:1) (DASYN161), EC 2.7.7.41
   CTP + H+ + 1,2-dihexadec-9-enoyl-sn-glycerol 3-phosphate => CDP-1,2-dihexadec-9-enoylglycerol + Diphosphate  (cytosol)
   Genes: WP_036684634.1 or WP_051689957.1

57. Phosphatidylglycerol synthase (n-C16:1) (PGSA161), EC 2.7.8.5
   CDP-1,2-dihexadec-9-enoylglycerol + Glycerol 3-phosphate => CMP + H+ + Phosphatidylglycerophosphate (dihexadec-9-enoyl, n-C16:1)  (cytosol)
   Genes: WP_029917902.1

58. Phosphatidylglycerol phosphate phosphatase (n-C16:1) (PGPP161), EC 3.1.3.27
   H2O + Phosphatidylglycerophosphate (dihexadec-9-enoyl, n-C16:1) => Phosphatidylglycerol (dihexadec-9-enoyl, n-C16:1) + Phosphate  (cytosol)
   Genes: WP_051689740.1

59. Phosphatidylserine syntase (n-C16:1) (PSSA161), EC 2.7.8.8
   CDP-1,2-dihexadec-9-enoylglycerol + L-Serine => CMP + H+ + Phosphatidylserine (dihexadec-9-enoyl, n-C16:1)  (cytosol)
   Genes: WP_029917644.1

60. Phosphatidylserine decarboxylase (n-C16:1) (PSD161), EC 4.1.1.65
   H+ + Phosphatidylserine (dihexadec-9-enoyl, n-C16:1) => CO2 + Phosphatidylethanolamine (dihexadec-9enoyl, n-C16:1)  (cytosol)
   Genes: WP_029917643.1 or WP_051689646.1

61. Phosphatidate phosphatase (n-C16:1) (PAPA161)
   H2O + 1,2-dihexadec-9-enoyl-sn-glycerol 3-phosphate => 1,2-Diacyl-sn-glycerol (dihexadec-9-enoyl, n-C16:1) + Phosphate  (cytosol)

62. Diacylglycerol kinase (n-C16:1) (DAGK161)
   1,2-Diacyl-sn-glycerol (dihexadec-9-enoyl, n-C16:1) + ATP => ADP + H+ + 1,2-dihexadec-9-enoyl-sn-glycerol 3-phosphate  (cytosol)
   Genes: WP_029910220.1 or WP_029914675.1

63. Acylphosphatase (C16:1) (APH161)
   H2O + Hexadecanoyl-phosphate (n-C16:1) => 2 H+ + Hexadecenoate (n-C16:1) + Phosphate  (cytosol)
   Genes: WP_029917427.1

64. 2-acyl-glycerophospho-ethanolamine acyltransferase (n-C16:1) (2AGPEAT161)
   2-Acyl-sn-glycero-3-phosphoethanolamine (n-C16:1) + ATP + Hexadecenoate (n-C16:1) => AMP + Phosphatidylethanolamine (dihexadec-9enoyl, n-C16:1) + Diphosphate  (cytosol)
   Genes: WP_084167428.1

65. 2-acyl-glycerophospho-glycerol acyltransferase (n-C16:1) (2AGPGAT161)
   2-Acyl-sn-glycero-3-phosphoglycerol (n-C16:1) + ATP + Hexadecenoate (n-C16:1) => AMP + Phosphatidylglycerol (dihexadec-9-enoyl, n-C16:1) + Diphosphate  (cytosol)
   Genes: WP_084167428.1

66. Acyl-(acyl carrier protein):phosphate acyltransferase (C18:0) (ACPPAT180)
   H+ + Octadecanoyl-ACP (n-C18:0ACP) + Phosphate => Acyl carrier protein + Octadecanoyl-phosphate (n-C18:0)  (cytosol)
   Genes: WP_036684158.1

67. Acyl-phosphate:glycerol-3-phosphate acyltransferase (C18:0) (APG3PAT180)
   Glycerol 3-phosphate + Octadecanoyl-phosphate (n-C18:0) => 1-octadecanoyl-sn-glycerol 3-phosphate + H+ + Phosphate  (cytosol)
   Genes: WP_029913505.1

68. 1-octadecanoyl-sn-glycerol 3-phosphate O-acyltransferase (n-C18:0) (AGPAT180), EC 2.3.1.51
   1-octadecanoyl-sn-glycerol 3-phosphate + Octadecanoyl-ACP (n-C18:0ACP) => Acyl carrier protein + 1,2-dioctadecanoyl-sn-glycerol 3-phosphate  (cytosol)
   Genes: WP_029915594.1 or WP_029915805.1

69. CDP-diacylglycerol synthetase (n-C18:0) (DASYN180), EC 2.7.7.41
   CTP + H+ + 1,2-dioctadecanoyl-sn-glycerol 3-phosphate => CDP-1,2-dioctadecanoylglycerol + Diphosphate  (cytosol)
   Genes: WP_036684634.1 or WP_051689957.1

70. Phosphatidylglycerol synthase (n-C18:0) (PGSA180), EC 2.7.8.5
   CDP-1,2-dioctadecanoylglycerol + Glycerol 3-phosphate => CMP + H+ + Phosphatidylglycerophosphate (dioctadecanoyl, n-C18:0)  (cytosol)
   Genes: WP_029917902.1

71. Phosphatidylglycerol phosphate phosphatase (n-C18:0) (PGPP180), EC 3.1.3.27
   H2O + Phosphatidylglycerophosphate (dioctadecanoyl, n-C18:0) => Phosphatidylglycerol (dioctadecanoyl, n-C18:0) + Phosphate  (cytosol)
   Genes: WP_051689740.1

72. Phosphatidylserine syntase (n-C18:0) (PSSA180), EC 2.7.8.8
   CDP-1,2-dioctadecanoylglycerol + L-Serine => CMP + H+ + Phosphatidylserine (dioctadecanoyl, n-C18:0)  (cytosol)
   Genes: WP_029917644.1

73. Phosphatidylserine decarboxylase (n-C18:0) (PSD180), EC 4.1.1.65
   H+ + Phosphatidylserine (dioctadecanoyl, n-C18:0) => CO2 + Phosphatidylethanolamine (dioctadecanoyl, n-C18:0)  (cytosol)
   Genes: WP_029917643.1 or WP_051689646.1

74. Phosphatidate phosphatase (n-C18:0) (PAPA180)
   H2O + 1,2-dioctadecanoyl-sn-glycerol 3-phosphate => 1,2-Diacyl-sn-glycerol (dioctadecanoyl, n-C18:0) + Phosphate  (cytosol)

75. Diacylglycerol kinase (n-C18:0) (DAGK180)
   1,2-Diacyl-sn-glycerol (dioctadecanoyl, n-C18:0) + ATP => ADP + H+ + 1,2-dioctadecanoyl-sn-glycerol 3-phosphate  (cytosol)
   Genes: WP_029910220.1 or WP_029914675.1

76. Acylphosphatase (C18:0) (APH180)
   H2O + Octadecanoyl-phosphate (n-C18:0) => 2 H+ + Octadecanoate (n-C18:0) + Phosphate  (cytosol)
   Genes: WP_029917427.1

77. 2-acyl-glycerophospho-ethanolamine acyltransferase (n-C18:0) (2AGPEAT180), EC 2.3.1.40
   2-Acyl-sn-glycero-3-phosphoethanolamine (n-C18:0) + ATP + Octadecanoate (n-C18:0) => AMP + Phosphatidylethanolamine (dioctadecanoyl, n-C18:0) + Diphosphate  (cytosol)
   Genes: WP_084167428.1

78. 2-acyl-glycerophospho-glycerol acyltransferase (n-C18:0) (2AGPGAT180)
   2-Acyl-sn-glycero-3-phosphoglycerol (n-C18:0) + ATP + Octadecanoate (n-C18:0) => AMP + Phosphatidylglycerol (dioctadecanoyl, n-C18:0) + Diphosphate  (cytosol)
   Genes: WP_084167428.1

79. Acyl-(acyl carrier protein):phosphate acyltransferase (C18:1) (ACPPAT181)
   H+ + Cis-octadec-11-enoyl-[acyl-carrier protein] (n-C18:1) + Phosphate => Acyl carrier protein + Octadecanoyl-phosphate (n-C18:1)  (cytosol)
   Genes: WP_036684158.1

80. Acyl-phosphate:glycerol-3-phosphate acyltransferase (C18:1) (APG3PAT181)
   Glycerol 3-phosphate + Octadecanoyl-phosphate (n-C18:1) => 1-octadec-11-enoyl-sn-glycerol 3-phosphate + H+ + Phosphate  (cytosol)
   Genes: WP_029913505.1

81. 1-octadec-7-enoyl-sn-glycerol 3-phosphate O-acyltransferase (n-C18:1) (AGPAT181), EC 2.3.1.51
   1-octadec-11-enoyl-sn-glycerol 3-phosphate + Cis-octadec-11-enoyl-[acyl-carrier protein] (n-C18:1) => Acyl carrier protein + 1,2-dioctadec-11-enoyl-sn-glycerol 3-phosphate  (cytosol)
   Genes: WP_029915594.1 or WP_029915805.1

82. CDP-diacylglycerol synthetase (n-C18:1) (DASYN181), EC 2.7.7.41
   CTP + H+ + 1,2-dioctadec-11-enoyl-sn-glycerol 3-phosphate => CDP-1,2-dioctadec-11-enoylglycerol + Diphosphate  (cytosol)
   Genes: WP_036684634.1 or WP_051689957.1

83. Phosphatidylglycerol synthase (n-C18:1) (PGSA181), EC 2.7.8.5
   CDP-1,2-dioctadec-11-enoylglycerol + Glycerol 3-phosphate => CMP + H+ + Phosphatidylglycerophosphate (dioctadec-11-enoyl, n-C18:1)  (cytosol)
   Genes: WP_029917902.1

84. Phosphatidylglycerol phosphate phosphatase (n-C18:1) (PGPP181), EC 3.1.3.27
   H2O + Phosphatidylglycerophosphate (dioctadec-11-enoyl, n-C18:1) => Phosphatidylglycerol (dioctadec-11-enoyl, n-C18:1) + Phosphate  (cytosol)
   Genes: WP_051689740.1

85. Phosphatidylserine syntase (n-C18:1) (PSSA181), EC 2.7.8.8
   CDP-1,2-dioctadec-11-enoylglycerol + L-Serine => CMP + H+ + Phosphatidylserine (dioctadec-11-enoyl, n-C18:1)  (cytosol)
   Genes: WP_029917644.1

86. Phosphatidylserine decarboxylase (n-C18:1) (PSD181), EC 4.1.1.65
   H+ + Phosphatidylserine (dioctadec-11-enoyl, n-C18:1) => CO2 + Phosphatidylethanolamine (dioctadec-11-enoyl, n-C18:1)  (cytosol)
   Genes: WP_029917643.1 or WP_051689646.1

87. Phosphatidate phosphatase (n-C18:1) (PAPA181)
   H2O + 1,2-dioctadec-11-enoyl-sn-glycerol 3-phosphate => 1,2-Diacyl-sn-glycerol (dioctadec-11-enoyl, n-C18:1) + Phosphate  (cytosol)

88. Diacylglycerol kinase (n-C18:1) (DAGK181)
   1,2-Diacyl-sn-glycerol (dioctadec-11-enoyl, n-C18:1) + ATP => ADP + H+ + 1,2-dioctadec-11-enoyl-sn-glycerol 3-phosphate  (cytosol)
   Genes: WP_029910220.1 or WP_029914675.1

89. Acylphosphatase (C18:1) (APH181)
   H2O + Octadecanoyl-phosphate (n-C18:1) => 2 H+ + Octadecenoate (n-C18:1) + Phosphate  (cytosol)
   Genes: WP_029917427.1

90. 2-acyl-glycerophospho-ethanolamine acyltransferase (n-C18:1) (2AGPEAT181)
   2-Acyl-sn-glycero-3-phosphoethanolamine (n-C18:1) + ATP + Octadecenoate (n-C18:1) => AMP + Phosphatidylethanolamine (dioctadec-11-enoyl, n-C18:1) + Diphosphate  (cytosol)
   Genes: WP_084167428.1

91. 2-acyl-glycerophospho-glycerol acyltransferase (n-C18:1) (2AGPGAT181)
   2-Acyl-sn-glycero-3-phosphoglycerol (n-C18:1) + ATP + Octadecenoate (n-C18:1) => AMP + Phosphatidylglycerol (dioctadec-11-enoyl, n-C18:1) + Diphosphate  (cytosol)
   Genes: WP_084167428.1

92. Glycerophosphodiester phosphodiesterase (Glycerophosphocholine) (GPDDA1), EC 3.1.4.46
   Sn-Glycero-3-phosphocholine + H2O => Choline + Glycerol 3-phosphate + H+  (cytosol)
   Genes: WP_029915304.1

93. Glycerol-3-phosphate dehydrogenase (NAD) (G3PD1), EC 1.1.1.94
   Glycerol 3-phosphate + NAD+ <=> Dihydroxyacetone phosphate + H+ + NADH  (cytosol)
   Genes: WP_029914423.1 or WP_029915812.1

94. Glycerophosphodiester phosphodiesterase (Glycerophosphoethanolamine) (GPDDA2), EC 3.1.4.46
   Sn-Glycero-3-phosphoethanolamine + H2O => Ethanolamine + Glycerol 3-phosphate + H+  (cytosol)
   Genes: WP_029915304.1

95. Glycerophosphodiester phosphodiesterase (Glycerophosphoserine) (GPDDA3), EC 3.1.4.46
   Glycerophosphoserine + H2O => Glycerol 3-phosphate + H+ + L-Serine  (cytosol)
   Genes: WP_029915304.1

96. Glycerophosphodiester phosphodiesterase (Glycerophosphoglycerol) (GPDDA4), EC 3.1.4.46
   Glycerophosphoglycerol + H2O => Glycerol + Glycerol 3-phosphate + H+  (cytosol)
   Genes: WP_029915304.1

97. Glycerophosphodiester phosphodiesterase (Glycerophosphoinositol) (GPDDA5), EC 3.1.4.44
   Sn-Glycero-3-phospho-1-inositol + H2O => Glycerol 3-phosphate + H+ + Myo-Inositol  (cytosol)
   Genes: WP_029915304.1

98. Phosphatidylglycerol phosphate phosphatase (periplasm, n-C14:0) (PGPP120pp), EC 3.1.3.27
   H2O + Phosphatidylglycerophosphate (didodecanoyl, n-C12:0) => Phosphatidylglycerol (didodecanoyl, n-C12:0) + Phosphate  (periplasm)
   Genes: WP_051689740.1

99. Cardiolipin synthase (periplasmic, n-C12:0) (CLPNS120pp)
   2 Phosphatidylglycerol (didodecanoyl, n-C12:0) <=> Cardiolipin (tetradodecanoyl, n-C12:0) + Glycerol  (periplasm)
   Genes: WP_029914196.1 or WP_051689818.1

100. Cardiolipin hydrolase (periplasm, n-C12:0) (CLPNH120pp)
   Cardiolipin (tetradodecanoyl, n-C12:0) + H2O => H+ + 1,2-didodecanoyl-sn-glycerol 3-phosphate + Phosphatidylglycerol (didodecanoyl, n-C12:0)  (periplasm)

101. Phospholipase A2 (phosphatidate, n-C12:0) (periplasm) (PLIPA2A120pp), EC 3.1.1.4
   H2O + 1,2-didodecanoyl-sn-glycerol 3-phosphate => 1-dodecanoyl-sn-glycerol 3-phosphate + Dodecanoate (n-C12:0) + H+  (periplasm)

102. Lysophospholipase L1 (2-acylglycerophosphotidate, n-C12:0) (periplasm) (LPLIPAL1A120pp), EC 3.1.1.5
   1-dodecanoyl-sn-glycerol 3-phosphate + H2O => Dodecanoate (n-C12:0) + Glycerol 3-phosphate + H+  (periplasm)
   Genes: WP_051689624.1 or WP_084167562.1

103. Phospholipase A1 (phosphatidylglycerol, n-C12:0) (periplasm) (PLIPA1G120pp)
   H2O + Phosphatidylglycerol (didodecanoyl, n-C12:0) => 2-Acyl-sn-glycero-3-phosphoglycerol (n-C12:0) + Dodecanoate (n-C12:0) + H+  (periplasm)

104. Cardiolipin synthase (periplasmic, n-C14:0) (CLPNS140pp)
   2 Phosphatidylglycerol (ditetradecanoyl, n-C14:0) <=> Cardiolipin (tetratetradecanoyl, n-C14:0) + Glycerol  (periplasm)
   Genes: WP_029914196.1 or WP_051689818.1

105. Cardiolipin hydrolase (periplasm, n-C14:0) (CLPNH140pp)
   Cardiolipin (tetratetradecanoyl, n-C14:0) + H2O => H+ + 1,2-ditetradecanoyl-sn-glycerol 3-phosphate + Phosphatidylglycerol (ditetradecanoyl, n-C14:0)  (periplasm)

106. Phospholipase A2 (phosphatidate, n-C14:0) (periplasm) (PLIPA2A140pp), EC 3.1.1.4
   H2O + 1,2-ditetradecanoyl-sn-glycerol 3-phosphate => 1-tetradecanoyl-sn-glycerol 3-phosphate + H+ + Tetradecanoate (n-C14:0)  (periplasm)

107. Lysophospholipase L1 (2-acylglycerophosphotidate, n-C14:0) (periplasm) (LPLIPAL1A140pp), EC 3.1.1.5
   1-tetradecanoyl-sn-glycerol 3-phosphate + H2O => Glycerol 3-phosphate + H+ + Tetradecanoate (n-C14:0)  (periplasm)
   Genes: WP_051689624.1 or WP_084167562.1

108. Phospholipase A1 (phosphatidylglycerol, n-C14:0) (periplasm) (PLIPA1G140pp)
   H2O + Phosphatidylglycerol (ditetradecanoyl, n-C14:0) => 2-Acyl-sn-glycero-3-phosphoglycerol (n-C14:0) + H+ + Tetradecanoate (n-C14:0)  (periplasm)

109. Cardiolipin synthase (periplasmic, n-C14:1) (CLPNS141pp)
   2 Phosphatidylglycerol (ditetradec-7-enoyl, n-C14:1) <=> Cardiolipin (tetratetradec-7-enoyl, n-C14:1) + Glycerol  (periplasm)
   Genes: WP_029914196.1 or WP_051689818.1

110. Cardiolipin hydrolase (periplasm, n-C14:1) (CLPNH141pp)
   Cardiolipin (tetratetradec-7-enoyl, n-C14:1) + H2O => H+ + 1,2-ditetradec-7-enoyl-sn-glycerol 3-phosphate + Phosphatidylglycerol (ditetradec-7-enoyl, n-C14:1)  (periplasm)

111. Phospholipase A2 (phosphatidate, n-C14:1) (periplasm) (PLIPA2A141pp), EC 3.1.1.4
   H2O + 1,2-ditetradec-7-enoyl-sn-glycerol 3-phosphate => 1-tetradec-7-enoyl-sn-glycerol 3-phosphate + H+ + Tetradecenoate (n-C14:1)  (periplasm)

112. Lysophospholipase L1 (2-acylglycerophosphotidate, n-C14:1) (periplasm) (LPLIPAL1A141pp), EC 3.1.1.5
   1-tetradec-7-enoyl-sn-glycerol 3-phosphate + H2O => Glycerol 3-phosphate + H+ + Tetradecenoate (n-C14:1)  (periplasm)
   Genes: WP_051689624.1 or WP_084167562.1

113. Phospholipase A1 (phosphatidylglycerol, n-C14:1) (periplasm) (PLIPA1G141pp)
   H2O + Phosphatidylglycerol (ditetradec-7-enoyl, n-C14:1) => 2-Acyl-sn-glycero-3-phosphoglycerol (n-C14:1) + H+ + Tetradecenoate (n-C14:1)  (periplasm)

114. Cardiolipin synthase (periplasmic, n-C16:0) (CLPNS160pp)
   2 Phosphatidylglycerol (dihexadecanoyl, n-C16:0) <=> Cardiolipin (tetrahexadecanoyl, n-C16:0) + Glycerol  (periplasm)
   Genes: WP_029914196.1 or WP_051689818.1

115. Cardiolipin hydrolase (periplasm, n-C16:0) (CLPNH160pp)
   Cardiolipin (tetrahexadecanoyl, n-C16:0) + H2O => H+ + 1,2-dihexadecanoyl-sn-glycerol 3-phosphate + Phosphatidylglycerol (dihexadecanoyl, n-C16:0)  (periplasm)

116. Phospholipase A2 (phosphatidate, n-C16:0) (periplasm) (PLIPA2A160pp), EC 3.1.1.4
   H2O + 1,2-dihexadecanoyl-sn-glycerol 3-phosphate => 1-hexadecanoyl-sn-glycerol 3-phosphate + H+ + Hexadecanoate (n-C16:0)  (periplasm)

117. Lysophospholipase L1 (2-acylglycerophosphotidate, n-C16:0) (periplasm) (LPLIPAL1A160pp), EC 3.1.1.5
   1-hexadecanoyl-sn-glycerol 3-phosphate + H2O => Glycerol 3-phosphate + H+ + Hexadecanoate (n-C16:0)  (periplasm)
   Genes: WP_051689624.1 or WP_084167562.1

118. Phospholipase A1 (phosphatidylglycerol, n-C16:0) (periplasm) (PLIPA1G160pp)
   H2O + Phosphatidylglycerol (dihexadecanoyl, n-C16:0) => 2-Acyl-sn-glycero-3-phosphoglycerol (n-C16:0) + H+ + Hexadecanoate (n-C16:0)  (periplasm)

119. Cardiolipin synthase (periplasmic, n-C16:1) (CLPNS161pp)
   2 Phosphatidylglycerol (dihexadec-9-enoyl, n-C16:1) <=> Cardiolipin (tetrahexadec-9-enoyl, n-C16:1) + Glycerol  (periplasm)
   Genes: WP_029914196.1 or WP_051689818.1

120. Cardiolipin hydrolase (periplasm, n-C16:1) (CLPNH161pp)
   Cardiolipin (tetrahexadec-9-enoyl, n-C16:1) + H2O => H+ + 1,2-dihexadec-9-enoyl-sn-glycerol 3-phosphate + Phosphatidylglycerol (dihexadec-9-enoyl, n-C16:1)  (periplasm)

121. Phospholipase A2 (phosphatidate, n-C16:1) (periplasm) (PLIPA2A161pp)
   H2O + 1,2-dihexadec-9-enoyl-sn-glycerol 3-phosphate => 1-hexadec-9-enoyl-sn-glycerol 3-phosphate + H+ + Hexadecenoate (n-C16:1)  (periplasm)

122. Lysophospholipase L1 (2-acylglycerophosphotidate, n-C16:1) (periplasm) (LPLIPAL1A161pp)
   1-hexadec-9-enoyl-sn-glycerol 3-phosphate + H2O => Glycerol 3-phosphate + H+ + Hexadecenoate (n-C16:1)  (periplasm)
   Genes: WP_051689624.1 or WP_084167562.1

123. Phospholipase A1 (phosphatidylglycerol, n-C16:1) (periplasm) (PLIPA1G161pp)
   H2O + Phosphatidylglycerol (dihexadec-9-enoyl, n-C16:1) => 2-Acyl-sn-glycero-3-phosphoglycerol (n-C16:1) + H+ + Hexadecenoate (n-C16:1)  (periplasm)

124. Cardiolipin synthase (periplasmic, n-C18:0) (CLPNS180pp)
   2 Phosphatidylglycerol (dioctadecanoyl, n-C18:0) <=> Cardiolipin (tetraoctadecanoyl, n-C18:0) + Glycerol  (periplasm)
   Genes: WP_029914196.1 or WP_051689818.1

125. Cardiolipin hydrolase (periplasm, n-C18:0) (CLPNH180pp)
   Cardiolipin (tetraoctadecanoyl, n-C18:0) + H2O => H+ + 1,2-dioctadecanoyl-sn-glycerol 3-phosphate + Phosphatidylglycerol (dioctadecanoyl, n-C18:0)  (periplasm)

126. Phospholipase A2 (phosphatidate, n-C18:0) (periplasm) (PLIPA2A180pp), EC 3.1.1.4
   H2O + 1,2-dioctadecanoyl-sn-glycerol 3-phosphate => 1-octadecanoyl-sn-glycerol 3-phosphate + H+ + Octadecanoate (n-C18:0)  (periplasm)

127. Lysophospholipase L1 (2-acylglycerophosphotidate, n-C18:0) (periplasm) (LPLIPAL1A180pp), EC 3.1.1.5
   1-octadecanoyl-sn-glycerol 3-phosphate + H2O => Glycerol 3-phosphate + H+ + Octadecanoate (n-C18:0)  (periplasm)
   Genes: WP_051689624.1 or WP_084167562.1

128. Phospholipase A1 (phosphatidylglycerol, n-C18:0) (periplasm) (PLIPA1G180pp)
   H2O + Phosphatidylglycerol (dioctadecanoyl, n-C18:0) => 2-Acyl-sn-glycero-3-phosphoglycerol (n-C18:0) + H+ + Octadecanoate (n-C18:0)  (periplasm)

129. Phospholipase A2 (phosphatidylglycerol, n-C18:0) (periplasm) (PLIPA2G180pp)
   H2O + Phosphatidylglycerol (dioctadecanoyl, n-C18:0) => 1-Acyl-sn-glycero-3-phosphoglycerol (n-C18:0) + H+ + Octadecanoate (n-C18:0)  (periplasm)

130. Lysophospholipase L1 (2-acylglycerophosphoglycerol, n-C18:0) (periplasm) (LPLIPAL1G180pp)
   1-Acyl-sn-glycero-3-phosphoglycerol (n-C18:0) + H2O => Glycerophosphoglycerol + H+ + Octadecanoate (n-C18:0)  (periplasm)
   Genes: WP_051689624.1 or WP_084167562.1

131. Cardiolipin synthase (periplasmic, n-C18:1) (CLPNS181pp)
   2 Phosphatidylglycerol (dioctadec-11-enoyl, n-C18:1) <=> Cardiolipin (tetraoctadec-11-enoyl, n-C18:1) + Glycerol  (periplasm)
   Genes: WP_029914196.1 or WP_051689818.1

132. Cardiolipin hydrolase (periplasm, n-C18:1) (CLPNH181pp)
   Cardiolipin (tetraoctadec-11-enoyl, n-C18:1) + H2O => H+ + 1,2-dioctadec-11-enoyl-sn-glycerol 3-phosphate + Phosphatidylglycerol (dioctadec-11-enoyl, n-C18:1)  (periplasm)

133. Phospholipase A2 (phosphatidate, n-C18:1) (periplasm) (PLIPA2A181pp)
   H2O + 1,2-dioctadec-11-enoyl-sn-glycerol 3-phosphate => 1-octadec-11-enoyl-sn-glycerol 3-phosphate + H+ + Octadecenoate (n-C18:1)  (periplasm)

134. Lysophospholipase L1 (2-acylglycerophosphotidate, n-C18:1) (periplasm) (LPLIPAL1A181pp)
   1-octadec-11-enoyl-sn-glycerol 3-phosphate + H2O => Glycerol 3-phosphate + H+ + Octadecenoate (n-C18:1)  (periplasm)
   Genes: WP_051689624.1 or WP_084167562.1

135. Phospholipase A1 (phosphatidylglycerol, n-C18:1) (periplasm) (PLIPA1G181pp)
   H2O + Phosphatidylglycerol (dioctadec-11-enoyl, n-C18:1) => 2-Acyl-sn-glycero-3-phosphoglycerol (n-C18:1) + H+ + Octadecenoate (n-C18:1)  (periplasm)

136. Phosphatidylglycerol phosphate phosphatase (periplasm, n-C14:0) (PGPP140pp)
   H2O + Phosphatidylglycerophosphate (ditetradecanoyl, n-C14:0) => Phosphatidylglycerol (ditetradecanoyl, n-C14:0) + Phosphate  (periplasm)
   Genes: WP_051689740.1

137. Phosphatidylglycerol phosphate phosphatase (periplasm, n-C14:1) (PGPP141pp)
   H2O + Phosphatidylglycerophosphate (ditetradec-7-enoyl, n-C14:1) => Phosphatidylglycerol (ditetradec-7-enoyl, n-C14:1) + Phosphate  (periplasm)
   Genes: WP_051689740.1

138. Phosphatidylglycerol phosphate phosphatase (periplasm, n-C16:0) (PGPP160pp), EC 3.1.3.27
   H2O + Phosphatidylglycerophosphate (dihexadecanoyl, n-C16:0) => Phosphatidylglycerol (dihexadecanoyl, n-C16:0) + Phosphate  (periplasm)
   Genes: WP_051689740.1

139. Phosphatidylglycerol phosphate phosphatase (periplasm, n-C16:1) (PGPP161pp), EC 3.1.3.27
   H2O + Phosphatidylglycerophosphate (dihexadec-9-enoyl, n-C16:1) => Phosphatidylglycerol (dihexadec-9-enoyl, n-C16:1) + Phosphate  (periplasm)
   Genes: WP_051689740.1

140. Phosphatidylglycerol phosphate phosphatase (periplasm, n-C18:0) (PGPP180pp), EC 3.1.3.27
   H2O + Phosphatidylglycerophosphate (dioctadecanoyl, n-C18:0) => Phosphatidylglycerol (dioctadecanoyl, n-C18:0) + Phosphate  (periplasm)
   Genes: WP_051689740.1

141. Phosphatidylglycerol phosphate phosphatase (periplasm, n-C18:1) (PGPP181pp), EC 3.1.3.27
   H2O + Phosphatidylglycerophosphate (dioctadec-11-enoyl, n-C18:1) => Phosphatidylglycerol (dioctadec-11-enoyl, n-C18:1) + Phosphate  (periplasm)
   Genes: WP_051689740.1

142. Phospholipase A1 (phosphatidylethanolamine, n-C12:0) (periplasm) (PLIPA1E120pp)
   H2O + Phosphatidylethanolamine (didodecanoyl, n-C12:0) => 2-Acyl-sn-glycero-3-phosphoethanolamine (n-C12:0) + Dodecanoate (n-C12:0) + H+  (periplasm)

143. Phospholipase A1 (phosphatidylethanolamine, n-C14:0) (periplasm) (PLIPA1E140pp)
   H2O + Phosphatidylethanolamine (ditetradecanoyl, n-C14:0) => 2-Acyl-sn-glycero-3-phosphoethanolamine (n-C14:0) + H+ + Tetradecanoate (n-C14:0)  (periplasm)

144. Phospholipase A1 (phosphatidylethanolamine, n-C14:1) (periplasm) (PLIPA1E141pp)
   H2O + Phosphatidylethanolamine (ditetradec-7-enoyl, n-C14:1) => 2-Acyl-sn-glycero-3-phosphoethanolamine (n-C14:1) + H+ + Tetradecenoate (n-C14:1)  (periplasm)

145. Phospholipase A1 (phosphatidylethanolamine, n-C16:1) (periplasm) (PLIPA1E161pp)
   H2O + Phosphatidylethanolamine (dihexadec-9enoyl, n-C16:1) => 2-Acyl-sn-glycero-3-phosphoethanolamine (n-C16:1) + H+ + Hexadecenoate (n-C16:1)  (periplasm)

146. Phospholipase A1 (phosphatidylethanolamine, n-C18:1) (periplasm) (PLIPA1E181pp)
   H2O + Phosphatidylethanolamine (dioctadec-11-enoyl, n-C18:1) => 2-Acyl-sn-glycero-3-phosphoethanolamine (n-C18:1) + H+ + Octadecenoate (n-C18:1)  (periplasm)

147. Phospholipase A2 (phosphatidylethanolamine, n-C12:0) (periplasm) (PLIPA2E120pp)
   H2O + Phosphatidylethanolamine (didodecanoyl, n-C12:0) => 1-Acyl-sn-glycero-3-phosphoethanolamine (n-C12:0) + Dodecanoate (n-C12:0) + H+  (periplasm)

148. Lysophospholipase L1 (2-acylglycerophosphoethanolamine, n-C12:0) (periplasm) (LPLIPAL1E120pp)
   1-Acyl-sn-glycero-3-phosphoethanolamine (n-C12:0) + H2O => Dodecanoate (n-C12:0) + Sn-Glycero-3-phosphoethanolamine + H+  (periplasm)
   Genes: WP_051689624.1 or WP_084167562.1

149. Phospholipase A2 (phosphatidylethanolamine, n-C14:0) (periplasm) (PLIPA2E140pp)
   H2O + Phosphatidylethanolamine (ditetradecanoyl, n-C14:0) => 1-Acyl-sn-glycero-3-phosphoethanolamine (n-C14:0) + H+ + Tetradecanoate (n-C14:0)  (periplasm)

150. Lysophospholipase L1 (2-acylglycerophosphoethanolamine, n-C14:0) (periplasm) (LPLIPAL1E140pp)
   1-Acyl-sn-glycero-3-phosphoethanolamine (n-C14:0) + H2O => Sn-Glycero-3-phosphoethanolamine + H+ + Tetradecanoate (n-C14:0)  (periplasm)
   Genes: WP_051689624.1 or WP_084167562.1

151. Phospholipase A2 (phosphatidylethanolamine, n-C14:1) (periplasm) (PLIPA2E141pp)
   H2O + Phosphatidylethanolamine (ditetradec-7-enoyl, n-C14:1) => 1-Acyl-sn-glycero-3-phosphoethanolamine (n-C14:1) + H+ + Tetradecenoate (n-C14:1)  (periplasm)

152. Lysophospholipase L1 (2-acylglycerophosphoethanolamine, n-C14:1) (periplasm) (LPLIPAL1E141pp)
   1-Acyl-sn-glycero-3-phosphoethanolamine (n-C14:1) + H2O => Sn-Glycero-3-phosphoethanolamine + H+ + Tetradecenoate (n-C14:1)  (periplasm)
   Genes: WP_051689624.1 or WP_084167562.1

153. Phospholipase A2 (phosphatidylethanolamine, n-C16:0) (periplasm) (PLIPA2E160pp)
   H2O + Phosphatidylethanolamine (dihexadecanoyl, n-C16:0) => 1-Acyl-sn-glycero-3-phosphoethanolamine (n-C16:0) + H+ + Hexadecanoate (n-C16:0)  (periplasm)

154. Lysophospholipase L1 (2-acylglycerophosphoethanolamine, n-C16:0) (periplasm) (LPLIPAL1E160pp)
   1-Acyl-sn-glycero-3-phosphoethanolamine (n-C16:0) + H2O => Sn-Glycero-3-phosphoethanolamine + H+ + Hexadecanoate (n-C16:0)  (periplasm)
   Genes: WP_051689624.1 or WP_084167562.1

155. Phospholipase A2 (phosphatidylethanolamine, n-C16:1) (periplasm) (PLIPA2E161pp)
   H2O + Phosphatidylethanolamine (dihexadec-9enoyl, n-C16:1) => 1-Acyl-sn-glycero-3-phosphoethanolamine (n-C16:1) + H+ + Hexadecenoate (n-C16:1)  (periplasm)

156. Lysophospholipase L1 (2-acylglycerophosphoethanolamine, n-C16:1) (periplasm) (LPLIPAL1E161pp)
   1-Acyl-sn-glycero-3-phosphoethanolamine (n-C16:1) + H2O => Sn-Glycero-3-phosphoethanolamine + H+ + Hexadecenoate (n-C16:1)  (periplasm)
   Genes: WP_051689624.1 or WP_084167562.1

157. Phospholipase A2 (phosphatidylethanolamine, n-C18:0) (periplasm) (PLIPA2E180pp)
   H2O + Phosphatidylethanolamine (dioctadecanoyl, n-C18:0) => 1-Acyl-sn-glycero-3-phosphoethanolamine (n-C18:0) + H+ + Octadecanoate (n-C18:0)  (periplasm)

158. Lysophospholipase L1 (2-acylglycerophosphoethanolamine, n-C18:0) (periplasm) (LPLIPAL1E180pp)
   1-Acyl-sn-glycero-3-phosphoethanolamine (n-C18:0) + H2O => Sn-Glycero-3-phosphoethanolamine + H+ + Octadecanoate (n-C18:0)  (periplasm)
   Genes: WP_051689624.1 or WP_084167562.1

159. Phospholipase A2 (phosphatidylethanolamine, n-C18:1) (periplasm) (PLIPA2E181pp)
   H2O + Phosphatidylethanolamine (dioctadec-11-enoyl, n-C18:1) => 1-Acyl-sn-glycero-3-phosphoethanolamine (n-C18:1) + H+ + Octadecenoate (n-C18:1)  (periplasm)

160. Lysophospholipase L1 (2-acylglycerophosphoethanolamine, n-C18:1) (periplasm) (LPLIPAL1E181pp)
   1-Acyl-sn-glycero-3-phosphoethanolamine (n-C18:1) + H2O => Sn-Glycero-3-phosphoethanolamine + H+ + Octadecenoate (n-C18:1)  (periplasm)
   Genes: WP_051689624.1 or WP_084167562.1